Pathway: Bacterial chemotaxis - Trichlorobacter lovleyi
KEGG pathway glo02030
Organism: Trichlorobacter lovleyi (Prokaryotes > Bacteria > Thermodesulfobacteriota > Trichlorobacter)
Derived from the reference map by orthology, which does not show that the pathway is active here.
Class: Cellular Processes > Cell motility

Chemotaxis is the process by which cells sense chemical gradients in their environment and then move towards more favorable conditions. In chemotaxis, events at the receptors control autophosphorylation of the CheA histidine kinase, and the phosphohistidine is the substrate for the response regulator CheY, which catalyzes the transfer of the phosphoryl group to a conserved aspartate. The resulting CheY-P can interact with the switch mechanism in the motor. This interaction causes a change in behavior, such as in direction or speed of rotation of flagella.

Interactions and regulation (reference wiring, genes placed by orthology):
- Key: -> activation, -| inhibition, => induced expression, =| repressed expression, --- binding, -+- dissociation, ..> indirect effect, -/- lost interaction, ... state change.
- Glov_1738 [cheA] group (Glov_1738 [cheA], Glov_2123 [cheA], Glov_2814 [cheA], Glov_3196 [cheA], Glov_3317 [cheA]) -> Glov_0863 [cheY] group (Glov_0863 [cheY], Glov_1732 [cheY], Glov_1739 [cheY], Glov_1742 [cheY], Glov_1908 [cheY], Glov_2124 [cheY], Glov_2741 [cheY], Glov_3195 [cheY], Glov_3311 [cheY], Glov_3314 [cheY]); Glov_1730 [cheB] group (Glov_1730 [cheB], Glov_2117 [cheB], Glov_2817 [cheB], Glov_0566 [cheBR], Glov_2975 [cheBR]); Glov_2225 [cheV]/Glov_2548 [cheV] (phosphorylation)
- Glov_1730 [cheB] group -> Glov_0149 [mcp] group (Glov_0149 [mcp], Glov_0385 [mcp], Glov_0461 [mcp], Glov_0889 [mcp], Glov_1021 [mcp], Glov_1041 [mcp], Glov_1286 [mcp], Glov_1735 [mcp], Glov_1891 [mcp], Glov_2507 [mcp], Glov_2776 [mcp], Glov_2890 [mcp], Glov_2961 [mcp], Glov_3312 [mcp], Glov_3335 [mcp], Glov_3525 [mcp]) (demethylation, inhibition)
- Glov_0149 [mcp] group -> the complex of Glov_1734 [cheW] group (Glov_1734 [cheW], Glov_1831 [cheW], Glov_2120 [cheW], Glov_2121 [cheW], Glov_2813 [cheW], Glov_2888 [cheW], Glov_3334 [cheW]) + Glov_1738 [cheA] group
- Glov_0863 [cheY] group ..> the complex of Glov_3292 [fliN] + Glov_3293 [fliM] + Glov_3303 [fliG]
- Glov_0863 [cheY] group -+- Glov_3315 [cheC]
- Glov_3315 [cheC] --- Glov_1310 [cheD]
- Glov_1310 [cheD] -> Glov_0149 [mcp] group
- the complex of Glov_3292 [fliN] + Glov_3293 [fliM] + Glov_3303 [fliG] ..> the complex of Glov_0031 [motA] + Glov_0030 [motB]/Glov_3439 [motB]
- Glov_1731 [cheR] group (Glov_1731 [cheR], Glov_1737 [cheR], Glov_2118 [cheR], Glov_2815 [cheR], Glov_3336 [cheR], Glov_0566 [cheBR], Glov_2975 [cheBR]) -> Glov_0149 [mcp] group (methylation, inhibition)
- Glov_3060 [cheX]/Glov_3310 [cheX] -| Glov_0863 [cheY] group (dephosphorylation)
- Glov_3292 [fliN] -| Glov_0863 [cheY] group (dephosphorylation)

Genes:
- Glov_0149: methyl-accepting chemotaxis sensory transducer [K03406]
- Glov_0385: methyl-accepting chemotaxis sensory transducer [K03406]
- Glov_0461: methyl-accepting chemotaxis sensory transducer [K03406]
- Glov_0889: methyl-accepting chemotaxis sensory transducer [K03406]
- Glov_1021: methyl-accepting chemotaxis sensory transducer [K03406]
- Glov_1041: methyl-accepting chemotaxis sensory transducer [K03406]
- Glov_1286: methyl-accepting chemotaxis sensory transducer [K03406]
- Glov_1735: methyl-accepting chemotaxis sensory transducer [K03406]
- Glov_1891: methyl-accepting chemotaxis sensory transducer [K03406]
- Glov_2507: methyl-accepting chemotaxis sensory transducer [K03406]
- Glov_2776: methyl-accepting chemotaxis sensory transducer [K03406]
- Glov_2890: methyl-accepting chemotaxis sensory transducer [K03406]
- Glov_2961: methyl-accepting chemotaxis sensory transducer [K03406]
- Glov_3312: methyl-accepting chemotaxis sensory transducer [K03406]
- Glov_3335: methyl-accepting chemotaxis sensory transducer [K03406]
- Glov_3525: methyl-accepting chemotaxis sensory transducer [K03406]
- Glov_1738: CheA signal transduction histidine kinase [K03407; EC 2.7.13.3]
- Glov_2123: CheA signal transduction histidine kinase [K03407; EC 2.7.13.3]
- Glov_2814: CheA signal transduction histidine kinase [K03407; EC 2.7.13.3]
- Glov_3196: CheA signal transduction histidine kinase [K03407; EC 2.7.13.3]
- Glov_3317: CheA signal transduction histidine kinase [K03407; EC 2.7.13.3]
- Glov_1734: CheW protein [K03408]
- Glov_1831: CheW protein [K03408]
- Glov_2120: CheW protein [K03408]
- Glov_2121: CheW protein [K03408]
- Glov_2813: CheW protein [K03408]
- Glov_2888: CheW protein [K03408]
- Glov_3334: CheW protein [K03408]
- Glov_0863: response regulator receiver protein [K03413]
- Glov_1732: response regulator receiver protein [K03413]
- Glov_1739: response regulator receiver protein [K03413]
- Glov_1742: response regulator receiver protein [K03413]
- Glov_1908: response regulator receiver protein [K03413]
- Glov_2124: response regulator receiver protein [K03413]
- Glov_2741: response regulator receiver protein [K03413]
- Glov_3195: response regulator receiver protein [K03413]
- Glov_3311: response regulator receiver protein [K03413]
- Glov_3314: response regulator receiver protein [K03413]
- Glov_3315: CheC, inhibitor of MCP methylation [K03410]
- Glov_3060: conserved hypothetical protein [K03409]
- Glov_3310: conserved hypothetical protein [K03409]
- Glov_1730: response regulator receiver modulated CheB methylesterase [K03412; EC 3.1.1.61, 3.5.1.44]
- Glov_2117: response regulator receiver modulated CheB methylesterase [K03412; EC 3.1.1.61, 3.5.1.44]
- Glov_2817: response regulator receiver modulated CheB methylesterase [K03412; EC 3.1.1.61, 3.5.1.44]
- Glov_0566: MCP methyltransferase, CheR-type with PAS/PAC sensor [K13924; EC 2.1.1.80, 3.1.1.61]
- Glov_2975: diguanylate cyclase with PAS/PAC sensor [K13924; EC 2.1.1.80, 3.1.1.61]
- Glov_2225: response regulator receiver modulated CheW protein [K03415]
- Glov_2548: response regulator receiver modulated CheW protein [K03415]
- Glov_1310: CheD [K03411; EC 3.5.1.44]
- Glov_1731: MCP methyltransferase, CheR-type [K00575; EC 2.1.1.80]
- Glov_1737: MCP methyltransferase, CheR-type [K00575; EC 2.1.1.80]
- Glov_2118: MCP methyltransferase, CheR-type [K00575; EC 2.1.1.80]
- Glov_2815: MCP methyltransferase, CheR-type [K00575; EC 2.1.1.80]
- Glov_3336: MCP methyltransferase, CheR-type [K00575; EC 2.1.1.80]
- Glov_3303: flagellar motor switch protein FliG [K02410]
- Glov_3293: flagellar motor switch protein FliM [K02416]
- Glov_3292: flagellar motor switch protein FliN [K02417]
- Glov_0031: MotA/TolQ/ExbB proton channel [K02556]
- Glov_0030: OmpA/MotB domain protein [K02557]
- Glov_3439: OmpA/MotB domain protein [K02557]
